MapMan bin: Cell wall organisation > cellulose > cellulose synthase complex (CSC) > CSC components > cellulose synthase (CesA)
Species: Punica granatum
Database: MapMan bin assignment (PLAZA 5.0)
Identifier: 21.1.1.1.1
Parent bin: Cell wall organisation > cellulose > cellulose synthase complex (CSC) > CSC components

Genes assigned to this bin (12):
PGR119G2296, PGR031G0509, PGR044G1869, PGR142G4153, PGR031G3381, PGR031G1687, PGR031G0561, PGR044G1131, PGR031G3407, PGR044G0493, PGR004G0107, PGR083G2832
